Thymidylate biosynthesis in Pseudorhodoplanes sinuspersici RIPI110

Genome GCF_002119765.1 (Alphaproteobacteria); 4 of 7 orthologous groups present.

- Dcd, dCTP deaminase (COG0717; EC 3.5.4.13): CAK95_RS05810 (WP_086087072.1, 369 aa)
- Dut, dUTP pyrophosphatase (dUTPase) (COG0756; EC 3.6.1.23): CAK95_RS11040 (WP_086087963.1, 161 aa)
- ThyA, Thymidylate synthase (COG0207; EC 2.1.1.45): CAK95_RS14605 (WP_086088566.1, 264 aa)
- Tmk, Thymidylate kinase (COG0125; EC 2.7.4.9): CAK95_RS23325 (WP_086090092.1, 222 aa)
Not found in this genome: NrdD (COG1328), Dut2 (COG4508), ThyX (COG1351)
